Organism: Micromonospora inositola. Proteins placed by automatic annotation (unreviewed entries).

Sub-pathway: FMN from riboflavin (ATP route)
Step 1 of 1: riboflavin kinase (EC 2.7.1.26); FAD synthase (EC 2.7.7.2). Genes: GA0070613_0271 (A0A1C5GR88)
  riboflavin + ATP = FMN + ADP + H(+) [RHEA:14357]
  FMN + ATP + H(+) = FAD + diphosphate [RHEA:17237]

Pathway: FMN biosynthesis (cofactor biosynthesis) in Micromonospora inositola.
